Organism: Rattus norvegicus

Inferred computationally, by protein orthology, from the curated human pathway; names of forms and residue numbers follow that pathway's proteins.

Steps, following the curated links (steps without a link are placed after those that make their inputs):

Reaction 1: TMLHE dimer dioxygenates TMLYS and 2OG to form HTMLYS and SUCCA
Reaction: TMLYS + O2 + 2OG → HTMLYS + CO2 + SUCCA
Takes place in: mitochondrial matrix
Catalysed by: TMLHE:AscH-:Fe2+ dimer, trimethyllysine dioxygenase activity (active unit: TMLHE) (EC 1.14.11.8)
Where:
  TMLYS = N(6),N(6),N(6)-trimethyl-L-lysine zwitterion
  2OG = 2-oxoglutarate(2-)
  HTMLYS = (3S)-3-hydroxy-N(6),N(6),N(6)-trimethyl-L-lysine(1+)
  SUCCA = succinate(2-)
  TMLHE:AscH-:Fe2+ dimer = complex of 2 TMLHE:AscH-:Fe2+
  TMLHE:AscH-:Fe2+ = complex of AscH-, Fe2+, TMLHE
  AscH- = L-ascorbate
Evidence (PubMed): 15754339, 11431483

Reaction 2: SHMT1 tetramer cleaves HTMLYS to yield TEABL and Gly
Reaction: HTMLYS → L-glycine + TEABL
Takes place in: cytosol
Catalysed by: SHMT1 tetramer, aldehyde-lyase activity (active unit: PXLP-SHMT1) (EC 4.1.2)
Where:
  L-glycine = glycine zwitterion
  TEABL = 4-trimethylammoniobutanal
  SHMT1 tetramer = complex of 4 PXLP-SHMT1
  PXLP-SHMT1: with N6-pyridoxal phosphate-L-lysine at 257
Evidence (PubMed): 11802770, 6795186, 3110140
Next: step 3

Reaction 3: ALDH9A1 tetramer dehydrogenates TEABL to form TEABT
Reaction: TEABL + NAD + H2O → TEABT + 2 H+ + NADH
Takes place in: cytosol
Catalysed by: ALDH9A1 tetramer, 4-trimethylammoniobutyraldehyde dehydrogenase (NAD+) activity (active unit: Aldh9a1) (EC 1.2.1.47)
Where:
  TEABT = 4-(trimethylammonio)butanoate
  ALDH9A1 tetramer = complex of 4 Aldh9a1
Evidence (PubMed): 2925663, 30914451, 10702312
Next: step 4

Reaction 4: BBOX1:AscH-:Fe2+ dimer dioxygenates TEABT and 2OG to form CAR and SUCCA
Reaction: TEABT + O2 + 2OG → SUCCA + CO2 + CAR
Takes place in: cytosol
Catalysed by: BBOX1:AscH-:Fe2+ dimer, gamma-butyrobetaine dioxygenase activity (active unit: BBOX1) (EC 1.14.11.1)
Where:
  CAR = (R)-carnitine
  BBOX1:AscH-:Fe2+ dimer = complex of 2 BBOX1:AscH-:Fe2+
  BBOX1:AscH-:Fe2+ = complex of Fe2+, AscH-, BBOX1
Evidence (PubMed): 9753662, 6497835, 20599753

Genes (4): Aldh9a1, Bbox1, Shmt1, Tmlhe

Name of the pathway: Carnitine synthesis
Reactome R-RNO-71262; GO: carnitine biosynthetic process (GO:0045329)

Part of: Amino acid and derivative metabolism

Evidence (PubMed): 11802770, 6361812, 6770910, 9706223